Propanoate metabolism - Bos indicus (zebu cattle)
KEGG pathway biu00640
Organism: Bos indicus (zebu cattle) (Eukaryotes > Animals > Mammals > Artiodactyla)
Derived from the reference map by orthology, which does not show that the pathway is active here.
Class: Metabolism > Carbohydrate metabolism

[Propanoyl-CoA metabolism, propanoyl-CoA => succinyl-CoA (module M00741, complete in this genome)]
(1) Propanoyl-CoA => (S)-Methylmalonyl-CoA. ATP + Propanoyl-CoA + HCO3- <=> ADP + Orthophosphate + (S)-Methylmalonyl-CoA (R01859, EC 6.4.1.3). Catalysed by propionyl-CoA carboxylase alpha subunit: PCCA (109566933); propionyl-CoA carboxylase beta subunit: PCCB (109560094).
(2) (S)-Methylmalonyl-CoA <=> (R)-Methylmalonyl-CoA. (R)-Methylmalonyl-CoA <=> (S)-Methylmalonyl-CoA (R02765, EC 5.1.99.1). Catalysed by methylmalonyl-CoA/ethylmalonyl-CoA epimerase: MCEE (109575580).
(3) (R)-Methylmalonyl-CoA <=> Succinyl-CoA (R00833, EC 5.4.99.2). Catalysed by methylmalonyl-CoA mutase: MMUT (109577196).

[Malonate semialdehyde pathway, propanoyl-CoA => acetyl-CoA (module M00013, partly present)]
(1) Propanoyl-CoA <=> Propenoyl-CoA. Electron-transferring flavoprotein + Propanoyl-CoA <=> Reduced electron-transferring flavoprotein + Propenoyl-CoA (R04432, EC 1.3.8.1). Catalysed by butyryl-CoA dehydrogenase: ACADS (109571341). Alternatively: Propanoyl-CoA + Oxygen <=> Propenoyl-CoA + Hydrogen peroxide (R12356, EC 1.3.3.6). Catalysed by acyl-CoA oxidase: ACOX3 (109560748), ACOX1 (109573351).
(2) Propenoyl-CoA <=> 3-Hydroxypropionyl-CoA. 3-Hydroxypropionyl-CoA <=> Propenoyl-CoA + H2O (R03045, EC 4.2.1.17). Catalysed by enoyl-CoA hydratase: ECHS1 (109553027); enoyl-CoA hydratase / 3-hydroxyacyl-CoA dehydrogenase / 3,2-trans-enoyl-CoA isomerase: EHHADH (109557289); enoyl-CoA hydratase / long-chain 3-hydroxyacyl-CoA dehydrogenase: HADHA (109566315).
(3) 3-Hydroxypropionyl-CoA => 3-Hydroxypropanoate. 3-Hydroxypropanoate + CoA <=> 3-Hydroxypropionyl-CoA + H2O (R03158, EC 3.1.2.4). Catalysed by 3-hydroxyisobutyryl-CoA hydrolase: HIBCH (109565513).
(4) 3-Hydroxypropanoate <=> 3-Oxopropanoate. Reaction R01608. No gene is listed for this step.
(5) 3-Oxopropanoate => Acetyl-CoA. 3-Oxopropanoate + CoA + NAD+ <=> Acetyl-CoA + CO2 + NADH + H+ (R00705, EC 1.2.1.18, 1.2.1.27). Catalysed by malonate-semialdehyde dehydrogenase (acetylating) / methylmalonate-semialdehyde dehydrogenase: ALDH6A1 (109565342). Alternatively: 3-Oxopropanoate + CoA + NADP+ <=> Acetyl-CoA + CO2 + NADPH + H+ (R00706, EC 1.2.1.18). Catalysed by malonate-semialdehyde dehydrogenase (acetylating) / methylmalonate-semialdehyde dehydrogenase: ALDH6A1.

[Further reactions]
* Propanoyl-CoA <=> Propionyladenylate. Propionyladenylate + CoA <=> AMP + Propanoyl-CoA (R00926, EC 6.2.1.1, 6.2.1.17). Catalysed by acetyl-CoA synthetase: ACSS2 (109567392), ACSS1 (109568061); propionyl-CoA synthetase: ACSS3 (109558943).
* Propionyladenylate <=> Propanoate. ATP + Propanoate <=> Diphosphate + Propionyladenylate (R01354, EC 6.2.1.1, 6.2.1.17). Catalysed by acetyl-CoA synthetase: ACSS2, ACSS1; propionyl-CoA synthetase: ACSS3.
* Thiamin diphosphate + 2-Oxobutanoate => 2-(alpha-Hydroxypropyl)thiamine diphosphate. 2-Oxobutanoate + Thiamin diphosphate <=> 2-(alpha-Hydroxypropyl)thiamine diphosphate + CO2 (R10996, EC 1.2.4.4). Catalysed by 2-oxoisovalerate dehydrogenase E1 component subunit alpha: BCKDHA (109572632); 2-oxoisovalerate dehydrogenase E1 component subunit beta: BCKDHB (109563728).
* 2-(alpha-Hydroxypropyl)thiamine diphosphate + Enzyme N6-(lipoyl)lysine <=> Enzyme N6-(S-propyldihydrolipoyl)lysine + Thiamin diphosphate (R10997, EC 1.2.4.4). Catalysed by 2-oxoisovalerate dehydrogenase E1 component subunit alpha: BCKDHA; 2-oxoisovalerate dehydrogenase E1 component subunit beta: BCKDHB.
* Enzyme N6-(S-propyldihydrolipoyl)lysine => Enzyme N6-(dihydrolipoyl)lysine + Propanoyl-CoA. Propanoyl-CoA + Enzyme N6-(dihydrolipoyl)lysine <=> CoA + Enzyme N6-(S-propyldihydrolipoyl)lysine (R10998, EC 2.3.1.168). Catalysed by 2-oxoisovalerate dehydrogenase E2 component (dihydrolipoyl transacylase): DBT (109556016).
* Enzyme N6-(dihydrolipoyl)lysine => Enzyme N6-(lipoyl)lysine. Enzyme N6-(dihydrolipoyl)lysine + NAD+ <=> Enzyme N6-(lipoyl)lysine + NADH + H+ (R07618, EC 1.8.1.4). Catalysed by dihydrolipoyl dehydrogenase: DLD (109557392).
* beta-Alanine <=> 3-Oxopropanoate. beta-Alanine + 2-Oxoglutarate <=> 3-Oxopropanoate + L-Glutamate (R00908, EC 2.6.1.19). Catalysed by 4-aminobutyrate aminotransferase / (S)-3-amino-2-methylpropionate transaminase: ABAT (109578538).
* Acetyl-CoA => Malonyl-CoA. ATP + Acetyl-CoA + HCO3- <=> ADP + Orthophosphate + Malonyl-CoA (R00742, EC 6.4.1.2). Catalysed by acetyl-CoA carboxylase / biotin carboxylase 2: ACACB (109571092); acetyl-CoA carboxylase / biotin carboxylase 1: ACACA (109573799).
* Malonyl-CoA => Acetyl-CoA. Malonyl-CoA <=> Acetyl-CoA + CO2 (R00233, EC 4.1.1.9). Catalysed by malonyl-CoA decarboxylase: MLYCD (109572456).
* (S)-Methylmalonyl-CoA => Propanoyl-CoA. (S)-Methylmalonyl-CoA <=> Propanoyl-CoA + CO2 (R00923, EC 4.1.1.-). Catalysed by ethylmalonyl-CoA/methylmalonyl-CoA decarboxylase: ECHDC1 (109563748).
* (S)-Methylmalonate semialdehyde => Propanoyl-CoA. (S)-Methylmalonate semialdehyde + CoA + NAD+ <=> Propanoyl-CoA + CO2 + NADH + H+ (R00935, EC 1.2.1.27). Catalysed by malonate-semialdehyde dehydrogenase (acetylating) / methylmalonate-semialdehyde dehydrogenase: ALDH6A1.
* Succinate <=> Succinyl-CoA. GTP + Succinate + CoA <=> GDP + Orthophosphate + Succinyl-CoA (R00432, EC 6.2.1.4). Catalysed by succinyl-CoA synthetase alpha subunit: SUCLG1 (109566185); succinyl-CoA synthetase beta subunit: SUCLA2 (109566703), SUCLG2 (109575856).
* 2-Hydroxybutanoic acid <=> 2-Oxobutanoate. 2-Hydroxybutanoic acid + NAD+ <=> 2-Oxobutanoate + NADH + H+ (R01000, EC 1.1.1.27). Catalysed by L-lactate dehydrogenase: 109554446, 109554479, LDHB (109559596), LDHAL6B (109564076).

[Modules complete in this genome]
* Propanoyl-CoA metabolism, propanoyl-CoA => succinyl-CoA (M00741)
